A KEGG organism pathway
Organism: Lacunisphaera limnophila (Prokaryotes > Bacteria > Verrucomicrobiota > Lacunisphaera)
Derived from the reference map by orthology, which does not show that the pathway is active here.

Genes
eno (Verru16b_03363): Enolase [K01689; EC 4.2.1.11]
pnp (Verru16b_01952): Polyribonucleotide nucleotidyltransferase [K00962; EC 2.7.7.8]
rhlE_1 (Verru16b_00793): ATP-dependent RNA helicase RhlE [K11927; EC 5.6.2.7]
rhlE_2 (Verru16b_02401): ATP-dependent RNA helicase RhlE [K11927; EC 5.6.2.7]
rhlE_3 (Verru16b_03173): ATP-dependent RNA helicase RhlE [K11927; EC 5.6.2.7]
rnr (Verru16b_03245): Ribonuclease R [K12573; EC 3.1.13.1]
cshA (Verru16b_02403): DEAD-box ATP-dependent RNA helicase CshA [K05592; EC 5.6.2.7]
recQ_1 (Verru16b_00157): ATP-dependent DNA helicase RecQ [K03654; EC 5.6.2.4]
recQ_2 (Verru16b_03195): ATP-dependent DNA helicase RecQ [K03654; EC 5.6.2.4]
Verru16b_03147: hypothetical protein [K03628]
Verru16b_03166: hypothetical protein [K03628]
rny (Verru16b_01666): Ribonuclease Y [K18682; EC 3.1.-.-]
dnaK_2 (Verru16b_02884): Chaperone protein DnaK [K04043]
dnaK_1 (Verru16b_00108): Chaperone protein DnaK [K04043]
groL (Verru16b_00106): 60 kDa chaperonin [K04077; EC 5.6.1.7]
ppk (Verru16b_03152): Polyphosphate kinase [K00937; EC 2.7.4.1]
Verru16b_03150: Polyphosphate kinase 2 (PPK2) [K22468; EC 2.7.4.34]

The pathway described above: RNA degradation - Lacunisphaera limnophila
KEGG pathway obg03018
Class: Genetic Information Processing > Folding, sorting and degradation

The correct processing, quality control and turnover of cellular RNA molecules are critical to many aspects in the expression of genetic information. In eukaryotes, two major pathways of mRNA decay exist and both pathways are initiated by poly(A) shortening of the mRNA. In the 5' to 3' pathway, this is followed by decapping which then permits the 5' to 3' exonucleolytic degradation of transcripts. In the 3' to 5' pathway, the exosome, a large multisubunit complex, plays a key role. The exosome exists in archaeal cells, too. In bacteria, endoribonuclease E, a key enzyme involved in RNA decay and processing, organizes a protein complex called degradosome. RNase E or R interacts with the phosphate-dependent exoribonuclease polynucleotide phosphorylase, DEAD-box helicases, and additional factors in the RNA-degrading complex.
